Organism: Saccharopolyspora erythraea NRRL 2338. Proteins placed by automatic annotation (unreviewed entries).

Sub-pathway: NAD(+) from deamido-NAD(+) (L-Gln route)
Step 1 of 1: NAD(+) synthase (glutamine-hydrolyzing) (EC 6.3.5.1). Genes: nadE (SACE_1610, A4FA55)
  deamido-NAD(+) + L-glutamine + ATP + H2O = L-glutamate + AMP + diphosphate + NAD(+) + H(+) [RHEA:24384]

Sub-pathway: iminoaspartate from L-aspartate (oxidase route)
Step 1 of 1: L-aspartate oxidase (EC 1.4.3.16). Genes: nadB (SACE_5802, A4FLR1)
  L-aspartate + O2 = iminosuccinate + H2O2 [RHEA:25876]

Sub-pathway: nicotinate D-ribonucleotide from nicotinate
Step 1 of 1: nicotinate phosphoribosyltransferase (EC 6.3.4.21). Genes: pncB (SACE_1200, A4F901), pncB (SACE_2423, A4FCE6)
  5-phospho-alpha-D-ribose 1-diphosphate + nicotinate + ATP + H2O = nicotinate beta-D-ribonucleotide + ADP + phosphate + diphosphate [RHEA:36163]

Sub-pathway: quinolinate from L-kynurenine
Step 2 of 3: kynureninase (EC 3.7.1.3). Genes: SACE_0279 (A4F6F4)
  L-kynurenine + H2O = anthranilate + L-alanine + H(+) [RHEA:16813]
  3-hydroxy-L-kynurenine + H2O = 3-hydroxyanthranilate + L-alanine + H(+) [RHEA:25143]
Step 2 of 3: kynureninase (EC 3.7.1.3). Genes: kynU (SACE_4057, A4FH03)
  3-hydroxy-L-kynurenine + H2O = 3-hydroxyanthranilate + L-alanine + H(+) [RHEA:25143]
  L-kynurenine + H2O = anthranilate + L-alanine + H(+) [RHEA:16813]

Sub-pathway: quinolinate from iminoaspartate
Step 1 of 1: quinolinate synthase (EC 2.5.1.72). Genes: nadA (SACE_5803, A4FLR2)
  iminosuccinate + dihydroxyacetone phosphate = quinolinate + phosphate + 2 H2O + H(+) [RHEA:25888]

Sub-pathway: nicotinate D-ribonucleotide from quinolinate
Step 1 of 1: nicotinate-nucleotide diphosphorylase (carboxylating) (EC 2.4.2.19). Genes: nadC (SACE_5801, A4FLR0)
  nicotinate beta-D-ribonucleotide + CO2 + diphosphate = quinolinate + 5-phospho-alpha-D-ribose 1-diphosphate + 2 H(+) [RHEA:12733]

Pathway: NAD(+) biosynthesis (cofactor biosynthesis) in Saccharopolyspora erythraea NRRL 2338.
